A KEGG organism pathway
Organism: Natronosalvus rutilus (Prokaryotes > Archaea > Methanobacteriota > Natronosalvus)
Derived from the reference map by orthology, which does not show that the pathway is active here.

Genes
- mutS (NGM29_07580): DNA mismatch repair protein MutS [K03555]
- mutS (NGM29_16745): DNA mismatch repair protein MutS [K03555]
- NGM29_03340: helix-hairpin-helix domain-containing protein [K07456]
- NGM29_16220: DNA mismatch repair protein [K07456]
- mutL (NGM29_07545): DNA mismatch repair endonuclease MutL [K03572]
- NGM29_09865: ATP-dependent helicase [K03657; EC 5.6.2.4]
- NGM29_15945: ATP-dependent helicase [K03657; EC 5.6.2.4]
- NGM29_02610: DHH family phosphoesterase [K07462; EC 3.1.-.-]
- ligA (NGM29_03410): NAD-dependent DNA ligase LigA [K01972; EC 6.5.1.2]
- NGM29_03850: DNA polymerase sliding clamp [K04802]
- NGM29_15745: DNA polymerase sliding clamp [K04802]
- NGM29_01820: single-stranded DNA binding protein [K07466]
- NGM29_12040: ATP-dependent DNA ligase [K10747; EC 6.5.1.1, 6.5.1.6, 6.5.1.7]

Name of this pathway: Mismatch repair - Natronosalvus rutilus
KEGG pathway sawl03430
Class: Genetic Information Processing > Replication and repair

DNA mismatch repair (MMR) is a highly conserved biological pathway that plays a key role in maintaining genomic stability. MMR corrects DNA mismatches generated during DNA replication, thereby preventing mutations from becoming permanent in dividing cells. MMR also suppresses homologous recombination and was recently shown to play a role in DNA damage signaling. Defects in MMR are associated with genome-wide instability, predisposition to certain types of cancer including HNPCC, resistance to certain chemotherapeutic agents, and abnormalities in meiosis and sterility in mammalian systems. The Escherichia coli MMR pathway has been extensively studied and is well characterized. In E. coli, the mismatch-activated MutS-MutL-ATP complex licenses MutH to incise the nearest unmethylated GATC sequence. UvrD and an exonuclease generate a gap. This gap is filled by pol III and DNA ligase. The GATC sites are then methylated by Dam. Several human MMR proteins have been identified based on their homology to E. coli MMR proteins. These include human homologs of MutS and MutL. Although E. coli MutS and MutL proteins are homodimers, human MutS and MutL homologs are heterodimers. The role of hemimethylated dGATC sites as a signal for strand discrimination is not conserved from E. coli to human. Human MMR is presumed to be nick-directed in vivo, and is thought to discriminate daughter and template strands using a strand-specific nick.
